A KEGG organism pathway
Organism: Capillimicrobium parvum (Prokaryotes > Bacteria > Actinomycetota > Capillimicrobium)
Derived from the reference map by orthology, which does not show that the pathway is active here.

Interactions and regulation (reference wiring, genes placed by orthology):
Vancomycin is linked to sasA_1 (relation type not given).
sasA_1 activates copR by phosphorylation.
copR induces expression of DSM104329_00642 [vanY].

Genes:
sasA_1 (DSM104329_00640): Adaptive-response sensory-kinase SasA [K18351; EC 2.7.13.3]
copR (DSM104329_00641): Transcriptional activator protein CopR [K18352]
ddl (DSM104329_00018): D-alanine--D-alanine ligase [K01921; EC 6.3.2.4]
ddlB (DSM104329_05750): D-alanine--D-alanine ligase B [K01921; EC 6.3.2.4]
murF (DSM104329_02141): UDP-N-acetylmuramoyl-tripeptide--D-alanyl-D-alanine ligase [K01929; EC 6.3.2.10]
mraY (DSM104329_02142): Phospho-N-acetylmuramoyl-pentapeptide-transferase [K01000; EC 2.7.8.13]
murG (DSM104329_02144): UDP-N-acetylglucosamine--N-acetylmuramyl-(pentapeptide) pyrophosphoryl-undecaprenol N-acetylglucosamine transferase [K02563; EC 2.4.1.227]
DSM104329_00642: hypothetical protein [K07260; EC 3.4.17.14]

This pathway is Vancomycin resistance - Capillimicrobium parvum.
KEGG pathway sbae01502
Class: Human Diseases > Drug resistance: antimicrobial

Vancomycin (VCM) is a glycopeptide antibiotic agent that inhibits the synthesis of peptidolgycan in the production of bacterial cell walls. It is active in most Gram-positive bacteria and acts by binding to the D-Ala-D-Ala C-terminus of pentapeptide, thus blocking the addition of subunits to the peptidoglycan backbone. The resistance to VCM was first described among enterococci in the late 1980s in Europe. Subsequently, vancomycin-resistant enteococci (VRE) have been observed in many countries. The genes encoding resistance are carried on plasmids that can tranfer themselves from cell to cell and on tranponsons that can jump from plamids to the chromosome. Up to now, at least six resistance operon types are characterized, namely VanA, VanB, VanC, VanD, VanE and VanG. The VanA and VanB operons are detected on plasmids or in the chromosome, whereas the rest are found in the chromosome. In addition, Streptomyces, which is non-pathogenic, non-glycopeptide-producing actinomycete, also shows high-level resistance to VCM. In Streptomyces, novel genes (vanK and vanJ) are characterized with no counterparts found in the resistance clusters of pathogenic bacteria. The expression of vancomycin resistance pathway is induced by the VanS-VanR two component system, and D-Ala-D-Lac or D-Ala-D-Ser dipsipeptides are formed in place of D-Ala-D-Ala dipeptide. Thus, VCM cannot bind to pentadepsipeptide[D-Lac] or pentadepsipeptide[D-Ser]. The D-Ala-D-Lac variation shows high levels of resistance to VCM, especially in VanA type, wheras the D-Ala-D-Ser variation shows low levels of resistance. The modified pepidoglycan can interact with cross-linking enzymes (PBPs), thus cell wall is successfully formed.
